One subsystem of EMBL GEMs Nioella nitratireducens SSW136, a genome-scale metabolic model of Nioella nitratireducens SSW136: 3 reactions and 5 genes.
The model file names no subsystems; reactions are grouped by the subsystem or pathway that their identifiers have in BiGG, VMH, KEGG or MetaCyc, so a group may be only a fragment of its pathway.

1. Glutamine synthetase, EC 6.3.1.2
   ATP + L-Glutamate + Ammonium → ADP + L-Glutamine + H+ + Phosphate  (cytosol)
   Genes: WP_071673543.1 or WP_071675157.1

2. Glutamate synthase (NADPH), EC 1.4.1.13
   2-Oxoglutarate + L-Glutamine + H+ + NADPH → 2 L-Glutamate + NADP+  (cytosol)
   Genes: WP_071674289.1 and WP_071674292.1

3. Glutamate dehydrogenase  NAD, EC 1.4.1.4
   L-Glutamate + H2O + NAD+ → 2-Oxoglutarate + H+ + NADH + Ammonium  (cytosol)
   Genes: WP_071672827.1

Subsystem: Glutamate metabolism